Isopentenyl diphosphate biosynthesis via mevalonate pathway in Lachancea nothofagi CBS 11611

Class: Isoprenoid biosynthesis. Proteins placed by automatic annotation (unreviewed entries).

Sub-pathway: isopentenyl diphosphate from (R)-mevalonate
Step 1 of 3: mevalonate kinase (EC 2.7.1.36). Genes: LANO_0H16776G (A0A1G4KN38)
  (R)-mevalonate + ATP = (R)-5-phosphomevalonate + ADP + H(+) [RHEA:17065]
Step 2 of 3: phosphomevalonate kinase (EC 2.7.4.2). Genes: LANO_0H17172G (A0A1G4KMV5)
  (R)-5-phosphomevalonate + ATP = (R)-5-diphosphomevalonate + ADP [RHEA:16341]
Step 3 of 3: diphosphomevalonate decarboxylase (EC 4.1.1.33). Genes: LANO_0A01002G (A0A1G4IML6)
  (R)-5-diphosphomevalonate + ATP = isopentenyl diphosphate + ADP + CO2 + phosphate [RHEA:23732]
